MapMan bin: External stimuli response > light > UV-A/blue light > cryptochrome-mediated photoperception
Species: Zostera marina
Database: MapMan bin assignment (PLAZA 5.0)
Identifier: 26.1.2.1
Parent bin: External stimuli response > light > UV-A/blue light
Child terms with annotated genes: External stimuli response > light > UV-A/blue light > cryptochrome-mediated photoperception > cryptochrome photoreceptor (CRY) (1); External stimuli response > light > UV-A/blue light > cryptochrome-mediated photoperception > transcriptional regulator (CIB) (11); External stimuli response > light > UV-A/blue light > cryptochrome-mediated photoperception > cryptochrome-signalling inhibitor (BIC) (6)

External stimuli response > light > UV-A/blue light > cryptochrome-mediated photoperception > cryptochrome photoreceptor (CRY) (1):
- Zosma03g34070

External stimuli response > light > UV-A/blue light > cryptochrome-mediated photoperception > transcriptional regulator (CIB) (11):
- Zosma01g25580
- Zosma01g34150
- Zosma03g03970
- Zosma03g07770
- Zosma03g29530
- Zosma04g01310
- Zosma04g02930
- Zosma05g01940
- Zosma05g22120
- Zosma06g01870
- Zosma06g06320

External stimuli response > light > UV-A/blue light > cryptochrome-mediated photoperception > cryptochrome-signalling inhibitor (BIC) (6):
Zosma05g04510, Zosma171g00120, Zosma387g00010, Zosma04g24220, Zosma1368g00030, Zosma171g00050
